DNA replication in Ascaris suum

Class: Genetic information processing. Proteins placed by automatic annotation (unreviewed entries).

Member: ribonucleoside-diphosphate reductase (EC 1.17.4.1). Genes: F1KY38
  a 2'-deoxyribonucleoside 5'-diphosphate + [thioredoxin]-disulfide + H2O = a ribonucleoside 5'-diphosphate + [thioredoxin]-dithiol [RHEA:23252]
